Biotin metabolism in Pseudoxanthomonas winnipegensis
Subsystem of 2480810.8 (emmamglass/ProbioticsAndWomensHealth), a genome-scale metabolic model of Pseudoxanthomonas winnipegensis. It holds 6 reactions and 10 genes.
The model file names no subsystems; reactions are grouped by the subsystem or pathway that their identifiers have in BiGG, VMH, KEGG or MetaCyc, so a group may be only a fragment of its pathway.
The model names genes by KEGG entries, such as gme:Gmet_0843. These are probably homologs, not this organism's own genes.

- O-[S-(6-methoxycarbonylhexanoyl)pantetheine-4'-phosphoryl]-L-serine(1-) residue + H2O <-> 7-Hydroxy-7-oxoheptanoyl-[acyl-carrier protein] + Methanol in the cytosol. Pimelyl-[Acyl-Carrier Protein] Methyl Ester Hydrolase (EC 3.1.1.85), encoded by gme:Gmet_0843 or psu:Psesu_2980 or pef:A7E78_02765.
- S-Adenosyl-L-methionine + Malonyl-CoA <-> Malonyl-CoA methyl ester + S-Adenosyl-homocysteine in the cytosol. S-Adenosyl-L-Methionine:Malonyl-Coa O-Methyltransferase (EC 2.1.1.197), encoded by afw:Anae109_3856 or psd:DSC_01080 or acp:A2cp1_3874.
- BIOT + ATP -> Biotinyl-5-AMP + PPi in the cytosol. Biotin:CoA ligase (AMP-forming) (EC 6.2.1.11, 6.3.4.10, 6.3.4.11), encoded by thi:THI_0754 or psd:DSC_15755.
- Apo-[carboxylase] + Biotinyl-5-AMP <-> AMP + 2 H+ + Holo-[carboxylase] in the cytosol. Biotinyl-5'-AMP:apo-[carboxylase] ligase (AMP-forming) (EC 6.3.4.10, 6.3.4.11, 6.3.4.15), encoded by thi:THI_0754 or psd:DSC_15755.
- 7-8-Diaminononanoate + ATP + CO2 -> Dethiobiotin + ADP + Phosphate + 3 H+ in the cytosol. 7,8-Diaminononanoate:carbon-dioxide cyclo-ligase (EC 6.3.3.3), encoded by sgl:SG1466.
- Pimeloyl-CoA + L-Alanine + H+ <-> 8-Amino-7-oxononanoate + CoA + CO2 in the cytosol. 6-Carboxyhexanoyl-Coa:L-Alanine C-Carboxyhexanoyltransferase (Decarboxylating) (EC 2.3.1.47), encoded by psd:DSC_01085.